Pathway: Sulfur relay system - Ralstonia mannitolilytica
KEGG pathway rmn04122
Organism: Ralstonia mannitolilytica (Prokaryotes > Bacteria > Betaproteobacteria > Ralstonia)
Derived from the reference map by orthology, which does not show that the pathway is active here.
Only part of this genome's gene assignments is listed here.
Class: Genetic Information Processing > Folding, sorting and degradation

Interactions and regulation (reference wiring, genes placed by orthology)
TK49_09185 [iscS]/TK49_09325 [iscS] activates TK49_14580 [TST].
TK49_09185 [iscS]/TK49_09325 [iscS] activates TK49_04790 [moeB].

Genes
mnmA (TK49_05950): tRNA 2-thiouridylase [K00566; EC 2.8.1.13]
TK49_14580: 3-mercaptopyruvate sulfurtransferase [K01011; EC 2.8.1.1, 2.8.1.2]
TK49_03000: thiamine biosynthesis protein ThiS [K03154]
TK49_10810: molybdenum cofactor biosynthesis protein MoaE [K03635; EC 2.8.1.12]
moaC (TK49_06920): molybdenum cofactor biosynthesis protein MoaC [K03637; EC 4.6.1.17]
TK49_09425: molybdenum cofactor biosynthesis protein MoeA [K03639; EC 4.1.99.22]
TK49_08985: molybdenum cofactor biosynthesis protein MogA [K03831; EC 2.7.7.75]
TK49_09185: class V aminotransferase [K04487; EC 2.8.1.7]
TK49_09325: cysteine desulfurase [K04487; EC 2.8.1.7]
TK49_04790: molybdopterin biosynthesis protein MoeB [K21029; EC 2.7.7.80]
